Organism: Bifidobacterium italicum. Proteins placed by automatic annotation (unreviewed entries).

Other members. Genes: B1400_0039 (A0A2A2EN58)

Pathway: dTDP-L-rhamnose biosynthesis (carbohydrate biosynthesis) in Bifidobacterium italicum.
